Pathway: Tyrosine metabolism - Haliotis rufescens (red abalone)
KEGG pathway hrf00350
Organism: Haliotis rufescens (red abalone) (Eukaryotes > Animals > other Protostomes > Mollusks)
Genes are placed on KEGG's reference pathway by orthology. The organism may not use every step.
Class: Metabolism > Amino acid metabolism

## Tyrosine degradation, tyrosine => homogentisate (module M00044, complete in this genome)
Step 1: L-Tyrosine => 3-(4-Hydroxyphenyl)pyruvate. L-Tyrosine + 2-Oxoglutarate <=> 3-(4-Hydroxyphenyl)pyruvate + L-Glutamate (R00734, EC 2.6.1.1, 2.6.1.5). Catalysed by tyrosine aminotransferase: 124147250; aspartate aminotransferase, cytoplasmic: 124141251; aspartate aminotransferase, mitochondrial: 124119679. Alternatively: L-Tyrosine + H2O + Oxygen <=> 3-(4-Hydroxyphenyl)pyruvate + Ammonia + Hydrogen peroxide (R00729, EC 1.4.3.2). Catalysed by L-amino-acid oxidase: 124110692, 124110693, 124110715, 124110716, 124110823, 124110824, 124113997, 124113999, 124114004, 124116185, 124132876, 124149366, 124151981, 124152001.
Step 2: 3-(4-Hydroxyphenyl)pyruvate => Homogentisate. 3-(4-Hydroxyphenyl)pyruvate + Oxygen <=> Homogentisate + CO2 (R02521, EC 1.13.11.27). Catalysed by 4-hydroxyphenylpyruvate dioxygenase: 124122736.
Step 3: Homogentisate => 4-Maleylacetoacetate. Homogentisate + Oxygen <=> 4-Maleylacetoacetate (R02519, EC 1.13.11.5). Catalysed by homogentisate 1,2-dioxygenase: 124118530.
Step 4: 4-Maleylacetoacetate <=> 4-Fumarylacetoacetate (R03181, EC 5.2.1.2). Catalysed by maleylacetoacetate isomerase: 124126788, 124134819.
Step 5: 4-Fumarylacetoacetate => Acetoacetate + Fumarate. Acetoacetate + Fumarate <=> 4-Fumarylacetoacetate + H2O (R01364, EC 3.7.1.2). Catalysed by fumarylacetoacetase: 124131649.

## Catecholamine biosynthesis, tyrosine => dopamine => noradrenaline => adrenaline (module M00042, partly present)
Step 1: L-Tyrosine => 3,4-Dihydroxy-L-phenylalanine. Tetrahydrobiopterin + L-Tyrosine + Oxygen <=> 3,4-Dihydroxy-L-phenylalanine + Dihydrobiopterin + H2O (R01815, EC 1.14.16.2). Catalysed by tyrosine 3-monooxygenase: 124125606.
Step 2: 3,4-Dihydroxy-L-phenylalanine => Dopamine. 3,4-Dihydroxy-L-phenylalanine <=> Dopamine + CO2 (R02080, EC 4.1.1.28). Catalysed by aromatic-L-amino-acid/L-tryptophan decarboxylase: 124123605, 124142820.
Step 3: Dopamine => L-Noradrenaline. Dopamine + 2 Ascorbate + Oxygen <=> L-Noradrenaline + 2 Monodehydroascorbate + H2O (R02535, EC 1.14.17.1). Catalysed by dopamine beta-monooxygenase: 124114394, 124138380, 124142782, 124142798, 124148606, 124151079.
Step 4: L-Noradrenaline => L-Adrenaline. Reaction R02533. No gene is listed for this step.

## Further reactions
  3,4-Dihydroxyphenylacetaldehyde => 3,4-Dihydroxyphenylacetate. 3,4-Dihydroxyphenylacetaldehyde + NAD+ + H2O <=> 3,4-Dihydroxyphenylacetate + NADH + H+ (R03300, EC 1.2.1.5). Catalysed by aldehyde dehydrogenase (NAD(P)+): 124111436.
  3,4-Dihydroxyphenylacetaldehyde => 3,4-Dihydroxyphenylacetate. 3,4-Dihydroxyphenylacetaldehyde + NADP+ + H2O <=> 3,4-Dihydroxyphenylacetate + NADPH + H+ (R03302, EC 1.2.1.5). Catalysed by aldehyde dehydrogenase (NAD(P)+): 124111436.
  L-Tyrosine => Tyramine. L-Tyrosine <=> Tyramine + CO2 (R00736, EC 4.1.1.28). Catalysed by aromatic-L-amino-acid/L-tryptophan decarboxylase: 124123605, 124142820.
  Tyramine => 4-Hydroxyphenylacetaldehyde. Tyramine + H2O + Oxygen <=> 4-Hydroxyphenylacetaldehyde + Ammonia + Hydrogen peroxide (R02382, EC 1.4.3.21, 1.4.3.4). Catalysed by monoamine oxidase: 124118096, 124130885, 124144532, 124144533, 124144534; primary-amine oxidase: 124121901, 124142938.
  4-Hydroxyphenylacetaldehyde <=> 4-Hydroxyphenylacetate. 4-Hydroxyphenylacetaldehyde + NAD+ + H2O <=> 4-Hydroxyphenylacetate + NADH + H+ (R02695, EC 1.2.1.5). Catalysed by aldehyde dehydrogenase (NAD(P)+): 124111436.
  3-Fumarylpyruvate => Pyruvate + Fumarate. 3-Fumarylpyruvate + H2O <=> Fumarate + Pyruvate (R01085, EC 3.7.1.5). Catalysed by acylpyruvate hydrolase: 124139374.
  4-Hydroxyphenylacetaldehyde <=> 4-Hydroxyphenylacetate. 4-Hydroxyphenylacetaldehyde + NADP+ + H2O <=> 4-Hydroxyphenylacetate + NADPH + H+ (R02697, EC 1.2.1.5). Catalysed by aldehyde dehydrogenase (NAD(P)+): 124111436.
  3-(4-Hydroxyphenyl)pyruvate <=> 2-Hydroxy-3-(4-hydroxyphenyl)propenoate (R03342, EC 5.3.2.1). Catalysed by phenylpyruvate tautomerase: 124117819, 124117820, 124117827, 124117829, 124117833, 124118493, 124118497, 124132654.
  Dopamine => 3,4-Dihydroxyphenylacetaldehyde. Dopamine + H2O + Oxygen <=> 3,4-Dihydroxyphenylacetaldehyde + Ammonia + Hydrogen peroxide (R04300, EC 1.4.3.21, 1.4.3.4). Catalysed by monoamine oxidase: 124118096, 124130885, 124144532, 124144533, 124144534; primary-amine oxidase: 124121901, 124142938.
  3-Methoxytyramine => 3-Methoxy-4-hydroxyphenylacetaldehyde. 3-Methoxytyramine + H2O + Oxygen <=> 3-Methoxy-4-hydroxyphenylacetaldehyde + Hydrogen peroxide + Ammonia (R04890, EC 1.4.3.4). Catalysed by monoamine oxidase: 124118096, 124130885, 124144532, 124144533, 124144534.
  3-Methoxy-4-hydroxyphenylacetaldehyde => Homovanillate. 3-Methoxy-4-hydroxyphenylacetaldehyde + NAD+ + H2O <=> Homovanillate + NADH + H+ (R04888, EC 1.2.1.5). Catalysed by aldehyde dehydrogenase (NAD(P)+): 124111436.
  3-Methoxy-4-hydroxyphenylacetaldehyde => Homovanillate. 3-Methoxy-4-hydroxyphenylacetaldehyde + NADP+ + H2O <=> Homovanillate + NADPH + H+ (R04889, EC 1.2.1.5). Catalysed by aldehyde dehydrogenase (NAD(P)+): 124111436.
  L-Noradrenaline => 3,4-Dihydroxymandelaldehyde. L-Noradrenaline + H2O + Oxygen <=> 3,4-Dihydroxymandelaldehyde + Ammonia + Hydrogen peroxide (R02532, EC 1.4.3.4). Catalysed by monoamine oxidase: 124118096, 124130885, 124144532, 124144533, 124144534.
  3,4-Dihydroxymandelaldehyde <=> 3,4-Dihydroxymandelate. 3,4-Dihydroxymandelaldehyde + NAD+ + H2O <=> 3,4-Dihydroxymandelate + NADH + H+ (R04882, EC 1.2.1.5). Catalysed by aldehyde dehydrogenase (NAD(P)+): 124111436.
  3,4-Dihydroxymandelaldehyde <=> 3,4-Dihydroxymandelate. 3,4-Dihydroxymandelaldehyde + NADP+ + H2O <=> 3,4-Dihydroxymandelate + NADPH + H+ (R04883, EC 1.2.1.5). Catalysed by aldehyde dehydrogenase (NAD(P)+): 124111436.
  L-Normetanephrine => 3-Methoxy-4-hydroxyphenylglycolaldehyde. L-Normetanephrine + H2O + Oxygen <=> 3-Methoxy-4-hydroxyphenylglycolaldehyde + Ammonia + Hydrogen peroxide (R04893, EC 1.4.3.4). Catalysed by monoamine oxidase: 124118096, 124130885, 124144532, 124144533, 124144534.
  3-Methoxy-4-hydroxyphenylglycolaldehyde => 3-Methoxy-4-hydroxymandelate. 3-Methoxy-4-hydroxyphenylglycolaldehyde + NAD+ + H2O <=> 3-Methoxy-4-hydroxymandelate + NADH + H+ (R04891, EC 1.2.1.5). Catalysed by aldehyde dehydrogenase (NAD(P)+): 124111436.
  3-Methoxy-4-hydroxyphenylglycolaldehyde => 3-Methoxy-4-hydroxymandelate. 3-Methoxy-4-hydroxyphenylglycolaldehyde + NADP+ + H2O <=> 3-Methoxy-4-hydroxymandelate + NADPH + H+ (R04892, EC 1.2.1.5). Catalysed by aldehyde dehydrogenase (NAD(P)+): 124111436.
  L-Adrenaline => 3,4-Dihydroxymandelaldehyde. L-Adrenaline + H2O + Oxygen <=> 3,4-Dihydroxymandelaldehyde + Methylamine + Hydrogen peroxide (R02919, EC 1.4.3.4). Catalysed by monoamine oxidase: 124118096, 124130885, 124144532, 124144533, 124144534.
  L-Metanephrine => 3-Methoxy-4-hydroxyphenylglycolaldehyde. L-Metanephrine + H2O + Oxygen <=> 3-Methoxy-4-hydroxyphenylglycolaldehyde + Hydrogen peroxide + Methylamine (R04894, EC 1.4.3.4). Catalysed by monoamine oxidase: 124118096, 124130885, 124144532, 124144533, 124144534.
  3,4-Dihydroxyphenylethyleneglycol <=> 3,4-Dihydroxymandelaldehyde. 3,4-Dihydroxyphenylethyleneglycol + NAD+ <=> 3,4-Dihydroxymandelaldehyde + NADH + H+ (R04880, EC 1.1.1.1). Catalysed by S-(hydroxymethyl)glutathione dehydrogenase / alcohol dehydrogenase: 124110833.

## Other genes on the map
  124124275: aromatic-L-amino-acid decarboxylase-like [K22329; EC 4.1.1.25]

## Modules complete in this genome
  Tyrosine degradation, tyrosine => homogentisate (M00044)
